# Amino acid metabolism > biosynthesis > shikimate family > shikimate pathway > 5-enolpyruvyl-shikimate 3-phosphate (EPSP) synthase

Organism: Utricularia gibba
Source: MapMan bin assignment (PLAZA 5.0)

Genes assigned to this bin (3):
- unitig_26.g8900
- unitig_749.g14378
- unitig_76.g29084

Identifier: 4.1.5.1.5
Parent bin: Amino acid metabolism > biosynthesis > shikimate family > shikimate pathway
